Organism: Pseudarthrobacter phenanthrenivorans Sphe3. Proteins placed by automatic annotation (unreviewed entries).

Member: glycine hydroxymethyltransferase (EC 2.1.2.1). Genes: glyA (Asphe3_34220, F0M4I0), glyA (Asphe3_11490, F0M4T5), glyA (Asphe3_02160, F0M723)
  (6R)-5,10-methylene-5,6,7,8-tetrahydrofolate + glycine + H2O = (6S)-5,6,7,8-tetrahydrofolate + L-serine [RHEA:15481]
Member: methylenetetrahydrofolate reductase (NADH) (EC 1.5.1.54); methylenetetrahydrofolate reductase [NAD(P)H] (EC 1.5.1.20). Genes: Asphe3_21500 (F0M382), Asphe3_34190 (F0M4H7)
  (6S)-5-methyl-5,6,7,8-tetrahydrofolate + NAD(+) = (6R)-5,10-methylene-5,6,7,8-tetrahydrofolate + NADH + H(+) [RHEA:19821]
Member: formate--tetrahydrofolate ligase (EC 6.3.4.3). Genes: fhs (Asphe3_27450, F0M964)
  (6S)-5,6,7,8-tetrahydrofolate + formate + ATP = (6R)-10-formyltetrahydrofolate + ADP + phosphate [RHEA:20221]
Member: methylenetetrahydrofolate dehydrogenase (NADP(+)) (EC 1.5.1.5); methenyltetrahydrofolate cyclohydrolase (EC 3.5.4.9). Genes: folD (Asphe3_11500, F0M4T6)
  (6R)-5,10-methylene-5,6,7,8-tetrahydrofolate + NADP(+) = (6R)-5,10-methenyltetrahydrofolate + NADPH [RHEA:22812]
  (6R)-5,10-methenyltetrahydrofolate + H2O = (6R)-10-formyltetrahydrofolate + H(+) [RHEA:23700]

Pathway: tetrahydrofolate interconversion (one-carbon metabolism) in Pseudarthrobacter phenanthrenivorans Sphe3.
